ECM-receptor interaction - Macrobrachium rosenbergii (giant freshwater prawn)
KEGG pathway mrj04512
Organism: Macrobrachium rosenbergii (giant freshwater prawn) (Eukaryotes > Animals > other Arthropods > Crustaceans)
The steps and any description are KEGG's general ones. This genome's genes are matched to them by orthology.
Only part of this genome's gene assignments is listed here.
Class: Environmental Information Processing > Signaling molecules and interaction

The extracellular matrix (ECM) consists of a complex mixture of structural and functional macromolecules and serves an important role in tissue and organ morphogenesis and in the maintenance of cell and tissue structure and function. Specific interactions between cells and the ECM are mediated by transmembrane molecules, mainly integrins and perhaps also proteoglycans, CD36, or other cell-surface-associated components. These interactions lead to a direct or indirect control of cellular activities such as adhesion, migration, differentiation, proliferation, and apoptosis. In addition, integrins function as mechanoreceptors and provide a force-transmitting physical link between the ECM and the cytoskeleton. Integrins are a family of glycosylated, heterodimeric transmembrane adhesion receptors that consist of noncovalently bound alpha- and beta-subunits.

Interactions and regulation (reference wiring, genes placed by orthology):
- Key: -> activation, -| inhibition, => induced expression, =| repressed expression, --- binding, -+- dissociation, ..> indirect effect, -/- lost interaction, ... state change.
- Col4a1 group (Col4a1, 136839230 [COL2A], 136847293 [COL4A], 136832154 [COL9A]) -> mys
- LanB2 group (LanB2, LanB1, wb, LanA) -> mys
- Col4a1 group -> mys
- LanB2 group -> mys
- 136848134 [FRAS1] -> the complex of 136828714 [ITGA8] + mys
- LanB2 group -> mys
- 136825656 [RELN] -> mys
- Tsp -> mys
- Col4a1 group -> mys
- Col4a1 group -> mys
- LanB2 group -> mys
- LanB2 group -> 136846312 [SV2]
- Col4a1 group -> mys
- Col4a1 group -> mys
- LanB2 group -> mys
- LanB2 group -> Dg
- 136845112 [AGRN] -> Dg
- LanB2 group -> mys

Genes:
- Tsp (136833182): thrombospondin 2/3/4/5 [K04659]
- LanB2 (136851460): laminin, gamma 1 [K05635]
- LanB1 (136832201): laminin, beta 1 [K05636]
- wb (136849051): laminin, alpha 1/2 [K05637]
- mys (136831351): integrin beta-PS isoform X1 [K05719]
- Col4a1 (136847279): collagen type IV alpha [K06237]
- 136847293: collagen type IV alpha [K06237]
- LanA (136829309): laminin, alpha 3/5 [K06240]
- 136825656: reelin [K06249; EC 3.4.21.-]
- 136845112: agrin [K06254]
- 136846312: synaptic vesicle glycoprotein 2B-like [K06258]
- Dg (136832685): dystroglycan 1 [K06265]
- 136828714: integrin alpha-8-like isoform X1 [K06584]
- 136832154: collagen type IX alpha [K08131]
- 136839230: collagen type II alpha [K19719]
- 136848134: extracelluar matrix protein FRAS1 [K23379]
